Trehalose biosynthesis in Streptomyces caeruleatus

Class: Glycan biosynthesis. Proteins placed by automatic annotation (unreviewed entries).

Member: trehalose-phosphatase (EC 3.1.3.12). Genes: AQJ67_36175 (A0A101TM46)
  alpha,alpha-trehalose 6-phosphate + H2O = alpha,alpha-trehalose + phosphate [RHEA:23420]
Other members. Genes: AQJ67_17585 (A0A101U3H5)
